L-lysine degradation via saccharopine pathway in Cerasibacillus quisquiliarum

Class: Amino-acid degradation. Proteins placed by automatic annotation (unreviewed entries).

Sub-pathway: glutaryl-CoA from L-lysine
Step 6 of 6: dihydrolipoyllysine-residue succinyltransferase (EC 2.3.1.61). Genes: odhB (CQU01_09930, A0A511UVV2)
  N(6)-[(R)-dihydrolipoyl]-L-lysyl-[protein] + succinyl-CoA = N(6)-[(R)-S(8)-succinyldihydrolipoyl]-L-lysyl-[protein] + CoA [RHEA:15213]
